A KEGG organism pathway
Organism: Balaenoptera acutorostrata scammoni (minke whale) (Eukaryotes > Animals > Mammals > Artiodactyla)
The steps and any description are KEGG's general ones. This genome's genes are matched to them by orthology.

## Reaction sequence 1
Step 1: L-Glutamate => gamma-L-Glutamyl-L-cysteine. ATP + L-Glutamate + L-Cysteine <=> ADP + Orthophosphate + gamma-L-Glutamyl-L-cysteine (R00894, EC 6.3.2.2). Catalysed by glutamate---cysteine ligase catalytic subunit: GCLC (103012546); glutamate---cysteine ligase regulatory subunit: GCLM (103019438).
Step 2: gamma-L-Glutamyl-L-cysteine => Glutathione. ATP + gamma-L-Glutamyl-L-cysteine + Glycine <=> ADP + Orthophosphate + Glutathione (R00497, EC 6.3.2.3). Catalysed by glutathione synthase: GSS (102999605).

## Further reactions
* gamma-L-Glutamyl-L-cysteine => L-Cysteine + 5-Oxoproline. gamma-L-Glutamyl-L-cysteine <=> 5-Oxoproline + L-Cysteine (R02743, EC 4.3.2.9). Catalysed by gamma-glutamylcyclotransferase: GGCT (102997196).
* 5-Oxoproline => L-Glutamate. ATP + 5-Oxoproline + 2 H2O <=> ADP + Orthophosphate + L-Glutamate (R00251, EC 3.5.2.9). Catalysed by 5-oxoprolinase (ATP-hydrolysing): OPLAH (103001231).
* NADPH + Glutathione disulfide => NADP+ + Glutathione. 2 Glutathione + NADP+ <=> Glutathione disulfide + NADPH + H+ (R00115, EC 1.8.1.7). Catalysed by glutathione reductase (NADPH): GSR (102999347).
* Glutathione => Glutathione disulfide. Hydrogen peroxide + 2 Glutathione <=> Glutathione disulfide + 2 H2O (R00274, EC 1.11.1.9). Catalysed by glutathione peroxidase: GPX6 (103000274), GPX7 (103011174), GPX3 (103012920), GPX5 (103013818), GPX2 (103020338), GPX1 (103020449), GPX8 (103020596).
* Glutathione => Cys-Gly + L-Glutamate. Glutathione + H2O <=> Cys-Gly + L-Glutamate (R00494, EC 3.4.19.13). Catalysed by gamma-glutamyltranspeptidase / glutathione hydrolase: GGT7 (103000510), GGT6 (103005811); gamma-glutamyltranspeptidase / glutathione hydrolase / leukotriene-C4 hydrolase: GGT5 (102998230), GGT1 (103005716).
* Cys-Gly => Glycine + L-Cysteine. Cys-Gly + H2O <=> L-Cysteine + Glycine (R00899, EC 3.4.11.1, 3.4.11.2). Catalysed by aminopeptidase N: ANPEP (103005236); cytosol aminopeptidase: LAP3 (103019057).
* Glutathione + L-Amino acid => (5-L-Glutamyl)-L-amino acid + Cys-Gly. Glutathione + L-Amino acid <=> Cys-Gly + (5-L-Glutamyl)-L-amino acid (R01262, EC 2.3.2.2). Catalysed by gamma-glutamyltranspeptidase / glutathione hydrolase: GGT7, GGT6; gamma-glutamyltranspeptidase / glutathione hydrolase / leukotriene-C4 hydrolase: GGT5, GGT1.
* (5-L-Glutamyl)-L-amino acid <=> 5-Oxoproline + L-Amino acid (R03749, EC 4.3.2.9). Catalysed by gamma-glutamylcyclotransferase: GGCT.
* Glutathione => Glutathione disulfide. Insulin + 2 Glutathione <=> Reduced insulin + Glutathione disulfide (R02824, EC 1.8.4.2). Catalysed by protein-disulfide reductase (glutathione): TXNDC12 (103015400).
* Glutathione => Glutathione disulfide. Lipid hydroperoxide + 2 Glutathione <=> Lipid + Glutathione disulfide + 2 H2O (R03167, EC 1.11.1.12). Catalysed by phospholipid-hydroperoxide glutathione peroxidase: GPX4 (103000913).
* RX + Glutathione => R-S-Glutathione. RX + Glutathione <=> Halide + R-S-Glutathione (R03522, EC 2.5.1.18). Catalysed by glutathione S-transferase: MGST1 (103000988), 103002179, 103002828, MGST2 (103003182), GSTO1 (103003545), 103003757, GSTO2 (103004197), GSTA2 (103004957), GSTA4 (103005234), 103006745, GSTM3 (103006828), GSTM4 (103007320), MGST3 (103018358); prostaglandin-H2 D-isomerase / glutathione transferase: HPGDS (103019771); glutathione S-transferase kappa 1: GSTK1 (103018773); glutathione S-transferase P: 103003254, 103009177; glutathione transferase: LANCL1 (103003523).
* R-S-Glutathione => R-S-Cysteinylglycine + L-Glutamate. R-S-Glutathione + H2O <=> R-S-Cysteinylglycine + L-Glutamate (R03916, EC 2.3.2.2). Catalysed by gamma-glutamyltranspeptidase / glutathione hydrolase: GGT7, GGT6; gamma-glutamyltranspeptidase / glutathione hydrolase / leukotriene-C4 hydrolase: GGT5, GGT1.
* R-S-Cysteinylglycine => S-Substituted L-cysteine + Glycine. R-S-Cysteinylglycine + H2O <=> S-Substituted L-cysteine + Glycine (R04951, EC 3.4.11.1, 3.4.11.2). Catalysed by aminopeptidase N: ANPEP; cytosol aminopeptidase: LAP3.
* S-Substituted L-cysteine + Acetyl-CoA => S-Substituted N-acetyl-L-cysteine. Acetyl-CoA + S-Substituted L-cysteine <=> CoA + S-Substituted N-acetyl-L-cysteine (R04950, EC 2.3.1.80). Catalysed by N-acetyltransferase 8: NAT8 (103001786), NAT8 (103011589).
* Glutathione => Glutathione disulfide. Protein dithiol + Glutathione disulfide <=> Protein disulfide + 2 Glutathione (R03915, EC 1.8.4.2). Catalysed by protein-disulfide reductase (glutathione): TXNDC12.
* Glutathione <=> Cys-Gly + 5-Oxoproline (R11861, EC 4.3.2.7). Catalysed by glutathione-specific gamma-glutamylcyclotransferase: CHAC1 (103008453), CHAC2 (103016845).
* Glutathione => Glutathione disulfide. 2 Glutathione + ROOH <=> Glutathione disulfide + H2O + ROH (R12578, EC 1.11.1.27). Catalysed by peroxiredoxin 6: PRDX6 (103000672).
* Spermidine => Spermine. S-Adenosylmethioninamine + Spermidine <=> 5'-Methylthioadenosine + Spermine (R02869, EC 2.5.1.22). Catalysed by spermine synthase: SMS (103019290).
* Tryparedoxin => Tryparedoxin disulfide. 2'-Deoxyribonucleoside diphosphate + Tryparedoxin disulfide + H2O <=> Ribonucleoside diphosphate + Tryparedoxin (R08363, EC 1.17.4.1). Catalysed by ribonucleoside-diphosphate reductase subunit M1: RRM1 (103014342); ribonucleoside-diphosphate reductase subunit M2: RRM2B (103001800), RRM2 (103002730).
* Trypanothione => Trypanothione disulfide. 2'-Deoxyribonucleoside diphosphate + Trypanothione disulfide + H2O <=> Ribonucleoside diphosphate + Trypanothione (R08364, EC 1.17.4.1). Catalysed by ribonucleoside-diphosphate reductase subunit M1: RRM1; ribonucleoside-diphosphate reductase subunit M2: RRM2B, RRM2.
* NADP+ => NADPH. Isocitrate + NADP+ <=> 2-Oxoglutarate + CO2 + NADPH + H+ (R00267, EC 1.1.1.42). Catalysed by isocitrate dehydrogenase: IDH2 (103003463), IDH1 (103019163).
* NADP+ => NADPH. 6-Phospho-D-gluconate + NADP+ <=> D-Ribulose 5-phosphate + CO2 + NADPH + H+ (R01528, EC 1.1.1.44). Catalysed by 6-phosphogluconate dehydrogenase: PGD (103009369).
* NADP+ => NADPH. beta-D-Glucose 6-phosphate + NADP+ <=> D-Glucono-1,5-lactone 6-phosphate + NADPH + H+ (R02736, EC 1.1.1.363, 1.1.1.49). Catalysed by glucose-6-phosphate 1-dehydrogenase: G6PD (103016715).
* L-Ornithine => Putrescine. L-Ornithine <=> Putrescine + CO2 (R00670, EC 4.1.1.17). Catalysed by ornithine decarboxylase: ODC1 (103002187), 103010999.
* Putrescine => Spermidine. S-Adenosylmethioninamine + Putrescine <=> 5'-Methylthioadenosine + Spermidine (R01920, EC 2.5.1.16). Catalysed by spermidine synthase: SRM (103004272).
* Cadaverine => Aminopropylcadaverine. S-Adenosylmethioninamine + Cadaverine <=> 5'-Methylthioadenosine + Aminopropylcadaverine (R08359, EC 2.5.1.16). Catalysed by spermidine synthase: SRM.

This pathway is Glutathione metabolism - Balaenoptera acutorostrata scammoni (minke whale).
KEGG pathway bacu00480
Class: Metabolism > Metabolism of other amino acids

## Modules complete in this genome
* Glutathione biosynthesis, glutamate => glutathione (M00118)
